Glycerophospholipid metabolism - Thiomonas intermedia
KEGG pathway tin00564
Organism: Thiomonas intermedia (Prokaryotes > Bacteria > Betaproteobacteria > Thiomonas)
Projected from a reference pathway through KEGG orthologs, so not all of it need apply to this organism.
Class: Metabolism > Lipid metabolism

[Phosphatidylcholine (PC) biosynthesis, PE => PC (module M00091, complete in this genome)]
1) Phosphatidylethanolamine => Phosphatidyl-N-methylethanolamine. S-Adenosyl-L-methionine + Phosphatidylethanolamine <=> S-Adenosyl-L-homocysteine + Phosphatidyl-N-methylethanolamine (R02056, EC 2.1.1.17). Catalysed by phosphatidylethanolamine/phosphatidyl-N-methylethanolamine N-methyltransferase: Tint_2804.
2) Phosphatidyl-N-methylethanolamine => Phosphatidyl-N-dimethylethanolamine. S-Adenosyl-L-methionine + Phosphatidyl-N-methylethanolamine <=> S-Adenosyl-L-homocysteine + Phosphatidyl-N-dimethylethanolamine (R03424, EC 2.1.1.71). Catalysed by phosphatidylethanolamine/phosphatidyl-N-methylethanolamine N-methyltransferase: Tint_2804.
3) Phosphatidyl-N-dimethylethanolamine => Phosphatidylcholine. S-Adenosyl-L-methionine + Phosphatidyl-N-dimethylethanolamine <=> S-Adenosyl-L-homocysteine + Phosphatidylcholine (R01320, EC 2.1.1.71). Catalysed by phosphatidylethanolamine/phosphatidyl-N-methylethanolamine N-methyltransferase: Tint_2804.

[Phosphatidylethanolamine (PE) biosynthesis, PA => PS => PE (module M00093, complete in this genome)]
1) Phosphatidate => CDP-diacylglycerol. CTP + Phosphatidate <=> Diphosphate + CDP-diacylglycerol (R01799, EC 2.7.7.41). Catalysed by phosphatidate cytidylyltransferase: Tint_2135.
2) CDP-diacylglycerol => Phosphatidylserine. CDP-diacylglycerol + L-Serine <=> CMP + Phosphatidylserine (R01800, EC 2.7.8.8). Catalysed by CDP-diacylglycerol---serine O-phosphatidyltransferase: Tint_2150.
3) Phosphatidylserine => Phosphatidylethanolamine. Phosphatidylserine <=> Phosphatidylethanolamine + CO2 (R02055, EC 4.1.1.65). Catalysed by phosphatidylserine decarboxylase: Tint_2151.

[Further reactions]
- 1,2-Diacyl-sn-glycerol => Phosphatidate. ATP + 1,2-Diacyl-sn-glycerol <=> ADP + Phosphatidate (R02240, EC 2.7.1.107). Catalysed by diacylglycerol kinase (ATP): Tint_2740.
- Phosphatidylcholine => Choline phosphate + 1,2-Diacyl-sn-glycerol. Phosphatidylcholine + H2O <=> 1,2-Diacyl-sn-glycerol + Choline phosphate (R01312, EC 3.1.4.3). Catalysed by phospholipase C: Tint_2706.
- sn-Glycero-3-phosphocholine => sn-Glycerol 3-phosphate + Choline. sn-Glycero-3-phosphocholine + H2O <=> Choline + sn-Glycerol 3-phosphate (R01030, EC 3.1.4.46). Catalysed by glycerophosphoryl diester phosphodiesterase: Tint_0584.
- sn-Glycerol 3-phosphate <=> Glycerone phosphate. sn-Glycerol 3-phosphate + NAD+ <=> Glycerone phosphate + NADH + H+ (R00842, EC 1.1.1.94). Catalysed by glycerol-3-phosphate dehydrogenase (NAD(P)+): Tint_0740, Tint_2685.
- 1-Acyl-sn-glycerol 3-phosphate => Phosphatidate. Phosphatidate + CoA <=> 1-Acyl-sn-glycerol 3-phosphate + Acyl-CoA (R02241, EC 2.3.1.51). Catalysed by 1-acyl-sn-glycerol-3-phosphate acyltransferase: Tint_0024, Tint_2550.
- sn-Glycerol 3-phosphate <=> Glycerone phosphate. sn-Glycerol 3-phosphate + NADP+ <=> Glycerone phosphate + NADPH + H+ (R00844, EC 1.1.1.94). Catalysed by glycerol-3-phosphate dehydrogenase (NAD(P)+): Tint_0740, Tint_2685.
- sn-Glycerol 3-phosphate <=> Glycerone phosphate. sn-Glycerol 3-phosphate + FAD <=> Glycerone phosphate + FADH2 (R00848, EC 1.1.5.3). Catalysed by glycerol-3-phosphate dehydrogenase: Tint_0242.
- sn-Glycerol 3-phosphate => 1-Acyl-sn-glycerol 3-phosphate. Acyl phosphate + sn-Glycerol 3-phosphate <=> 1-Acyl-sn-glycerol 3-phosphate + Orthophosphate (R12241, EC 2.3.1.275). Catalysed by acyl phosphate:glycerol-3-phosphate acyltransferase: Tint_1337.
- Phosphatidylethanolamine => Ethanolamine phosphate + 1,2-Diacyl-sn-glycerol. Phosphatidylethanolamine + H2O <=> 1,2-Diacyl-sn-glycerol + Ethanolamine phosphate (R02052, EC 3.1.4.3). Catalysed by phospholipase C: Tint_2706.
- sn-Glycero-3-phosphoethanolamine => Ethanolamine + sn-Glycerol 3-phosphate. sn-Glycero-3-phosphoethanolamine + H2O <=> Ethanolamine + sn-Glycerol 3-phosphate (R01470, EC 3.1.4.46). Catalysed by glycerophosphoryl diester phosphodiesterase: Tint_0584.
- CDP-diacylglycerol => Phosphatidylglycerophosphate. CDP-diacylglycerol + sn-Glycerol 3-phosphate <=> CMP + Phosphatidylglycerophosphate (R01801, EC 2.7.8.5). Catalysed by CDP-diacylglycerol---glycerol-3-phosphate 3-phosphatidyltransferase: Tint_1130.
- Phosphatidylglycerophosphate => Phosphatidylglycerol. Phosphatidylglycerophosphate + H2O <=> Phosphatidylglycerol + Orthophosphate (R02029, EC 3.1.3.27). Catalysed by phosphatidylglycerophosphatase A: Tint_0095.
- Phosphatidylglycerol => 1,2-Diacyl-sn-glycerol + 1,2-Diacyl-sn-glycerol. Phosphatidylglycerol + H2O <=> 1,2-Diacyl-sn-glycerol + sn-Glycerol 3-phosphate (R02027, EC 3.1.4.3). Catalysed by phospholipase C: Tint_2706.
- Phosphatidylglycerol => Cardiolipin. 2 Phosphatidylglycerol <=> Cardiolipin + Glycerol (R07390, EC 2.7.8.-). Catalysed by cardiolipin synthase A/B: Tint_0026, Tint_2829.

[Modules complete in this genome]
- Phosphatidylcholine (PC) biosynthesis, PE => PC (M00091)
- Phosphatidylethanolamine (PE) biosynthesis, PA => PS => PE (M00093)
